L-valine biosynthesis in Cytobacillus depressus

Class: Amino-acid biosynthesis. Proteins placed by automatic annotation (unreviewed entries).

Sub-pathway: L-valine from pyruvate
Step 1 of 4: acetolactate synthase (EC 2.2.1.6). Genes: ilvN (F7731_04170, A0A6L3VDY0), ilvB (F7731_04175, A0A6L3VH65)
  2 pyruvate + H(+) = (2S)-2-acetolactate + CO2 [RHEA:25249]
Step 2 of 4: ketol-acid reductoisomerase (NADP(+)) (EC 1.1.1.86); ketol-acid reductoisomerase [NAD(P)(+)] (EC 1.1.1.383). Genes: ilvC (F7731_04165, A0A6L3VCC1)
  (2R)-2,3-dihydroxy-3-methylbutanoate + NADP(+) = (2S)-2-acetolactate + NADPH + H(+) [RHEA:22068]
  (2R,3R)-2,3-dihydroxy-3-methylpentanoate + NADP(+) = (S)-2-ethyl-2-hydroxy-3-oxobutanoate + NADPH + H(+) [RHEA:13493]
Step 3 of 4: dihydroxy-acid dehydratase (EC 4.2.1.9). Genes: ilvD (F7731_00680, A0A6L3VHY8)
  (2R)-2,3-dihydroxy-3-methylbutanoate = 3-methyl-2-oxobutanoate + H2O [RHEA:24809]
  (2R,3R)-2,3-dihydroxy-3-methylpentanoate = (S)-3-methyl-2-oxopentanoate + H2O [RHEA:27694]
Step 4 of 4: branched-chain-amino-acid transaminase (EC 2.6.1.42). Genes: F7731_20540 (A0A6L3V1J6)
  L-isoleucine + 2-oxoglutarate = (S)-3-methyl-2-oxopentanoate + L-glutamate [RHEA:24801]
  L-leucine + 2-oxoglutarate = 4-methyl-2-oxopentanoate + L-glutamate [RHEA:18321]
  L-valine + 2-oxoglutarate = 3-methyl-2-oxobutanoate + L-glutamate [RHEA:24813]
